One subsystem of AGORA2 Helicobacter pullorum MIT 98 5489, a genome-scale metabolic model of Helicobacter pullorum MIT 98 5489, version 2.01: 12 reactions and 10 genes.
Reactions are grouped by the subsystem they have in other AGORA2 strains.

1. 3,4-Dihydroxy-2-butanone-4-phosphate synthase, EC 4.1.99.12
   D-ribulose 5-phosphate(2-) => 3,4-dihydroxy-2-butanone 4-phosphate + Formate + H+  (cytoplasm)
   Genes: 537972.5.833_6.peg

2. riboflavin synthase, EC 2.5.1.9
   4-(1-D-Ribitylamino)-5-aminouracil + 3,4-dihydroxy-2-butanone 4-phosphate => 6,7-Dimethyl-8-(1-D-ribityl)lumazine + 2 H2O + phosphate  (cytoplasm)
   Genes: 537972.5.1211_8.peg

3. riboflavin synthase, EC 2.5.1.9
   2 6,7-Dimethyl-8-(1-D-ribityl)lumazine => 4-(1-D-Ribitylamino)-5-aminouracil + Riboflavin  (cytoplasm)
   Genes: 537972.5.1494_10.peg

4. Riboflavin Kinase, EC 2.7.1.26
   ATP + Riboflavin => ADP + FMN + H+  (cytoplasm)
   Genes: 537972.5.156_17_19.peg

5. FMN Adenylyltransferase, EC 2.7.7.2
   ATP + FMN + H+ => FAD + Diphosphate  (cytoplasm)
   Genes: 537972.5.156_17_19.peg

6. diaminohydroxyphosphoribosylaminopryrimidine deaminase (25drapp), EC 3.5.4.26
   2,5-Diamino-6-(ribosylamino)-4-(3H)-pyrimidinone 5-phosphate + H2O + H+ => 5-Amino-6-(5-phosphoribosylamino)uracil + Ammonium  (cytoplasm)
   Genes: 537972.5.1525_2_5.peg

7. 5-amino-6-(5-phosphoribosylamino)uracil reductase, EC 1.1.1.193
   5-Amino-6-(5-phosphoribosylamino)uracil + H+ + NADPH => 5-Amino-6-(5-phosphoribitylamino)uracil + NADP+  (cytoplasm)
   Genes: 537972.5.1525_2_5.peg

8. pyrimidine phosphatase, EC 3.1.3.-
   5-Amino-6-(5-phosphoribitylamino)uracil + H2O => 4-(1-D-Ribitylamino)-5-aminouracil + phosphate  (cytoplasm)

9. Ferroxidase, EC 1.16.3.1
   4 Fe2+ + 4 H+ + O2 => 4 Fe3+ + 2 H2O  (cytoplasm)
   Genes: 537972.5.peg.1118

10. GTP cyclohydrolase II, EC 3.5.4.25
   GTP + 3 H2O => 2,5-Diamino-6-hydroxy-4-(5-phosphoribosylamino)-pyrimidine + Formate + 2 H+ + Diphosphate  (cytoplasm)
   Genes: 537972.5."1556.peg or 537972.5.833_6".peg

11. diaminohydroxyphosphoribosylaminopyrimidine deaminase, EC 3.5.4.26
   2,5-Diamino-6-hydroxy-4-(5-phosphoribosylamino)-pyrimidine + H2O + H+ => 5-Amino-6-(5-phosphoribosylamino)uracil + Ammonium  (cytoplasm)
   Genes: 537972.5.peg.1525

12. GTP diphosphokinase, EC 2.7.6.5
   ATP + GTP => AMP + Guanosine 3-diphosphate 5-triphosphate + H+  (cytoplasm)
   Genes: 537972.5.peg.1548

Genes: 537972.5.1525_2_5.peg, 537972.5.833_6.peg, 537972.5.peg.1525, 537972.5.peg.1118, 537972.5.156_17_19.peg, 537972.5."1556.peg, 537972.5.833_6".peg, 537972.5.peg.1548, 537972.5.1211_8.peg, 537972.5.1494_10.peg

Subsystem: Vitamin B2 metabolism